Cellular respiration > tricarboxylic acid cycle > mitochondrial NAD-dependent malate dehydrogenase
Schrenkiella parvula, MapMan bin assignment (PLAZA 5.0)

Identifier: 2.3.8
Parent bin: Cellular respiration > tricarboxylic acid cycle

Genes assigned to this bin (2):
- Sp1g39810
- Sp3g13220
